One subsystem of EMBL GEMs Asanoa ishikariensis DSM 44718, a genome-scale metabolic model of Asanoa ishikariensis DSM 44718: 6 reactions and 11 genes.
The model file names no subsystems; reactions are grouped by the subsystem or pathway that their identifiers have in BiGG, VMH, KEGG or MetaCyc, so a group may be only a fragment of its pathway.

reaction | equation | compartment | EC | gene rule | PMID
Gamma-hydroxybutyrate dehydrogenase (NADPH) | H+ + NADPH + Succinic semialdehyde <=> Gamma-hydroxybutyrate + NADP+ | cytosol | 1.1.1.-, 1.1.1. | WP_090789058.1 | -
Isobutyryl-CoA mutase | Butanoyl-CoA <=> Isobutyryl-CoA | cytosol | 5.4.99.13 | WP_089246086.1 and WP_090792191.1 | -
Inositol 2-dehydrogenase | Myo-Inositol + NAD+ => H+ + NADH + 2-Inosose | cytosol | 1.1.1.18 | WP_090789659.1 or WP_090803641.1 or WP_090804109.1 | -
3-oxoacid CoA-transferase (Succinyl-CoA: acetoacetate) | Acetoacetate + Succinyl-CoA => Acetoacetyl-CoA + Succinate | cytosol | 2.8.3.5 | WP_090793126.1 | -
Fumarate reductase / succinate dehydrogenase (irreversible) (periplasmic, membrane potential dissipating) | Menaquinone 8 [cytosol] + Succinate [cytosol] + 2 H+ [periplasm] => Fumarate [cytosol] + 2 H+ [cytosol] + Menaquinol 8 [cytosol] | several | - | WP_090796239.1 and WP_090796243.1 and WP_090796246.1 | -
Pyruvate,phosphate dikinase. | ATP + Phosphate + Pyruvate => AMP + H+ + Phosphoenolpyruvate + Diphosphate | cytosol | 2.7.9.1 | WP_090789582.1 | -

Subsystem: Central Metabolism